# Ether lipid metabolism - Nocardia iowensis
KEGG pathway nie00565
Organism: Nocardia iowensis (Prokaryotes > Bacteria > Actinomycetota > Nocardia)
Derived from the reference map by orthology, which does not show that the pathway is active here.
Class: Metabolism > Lipid metabolism

## Reactions
* O-1-Alk-1-enyl-2-acyl-sn-glycero-3-phosphoethanolamine => 1-Alkenyl-2-acylglycerol. O-1-Alk-1-enyl-2-acyl-sn-glycero-3-phosphoethanolamine + H2O <=> 1-Alkenyl-2-acylglycerol + Ethanolamine phosphate (R07381, EC 3.1.4.3). Catalysed by phospholipase C: KV110_12545, KV110_13675.
* Acylglycerone phosphate => O-Alkylglycerone phosphate. Acylglycerone phosphate + Long-chain alcohol <=> O-Alkylglycerone phosphate + Long-chain acid anion (R04311, EC 2.5.1.26). Catalysed by alkyldihydroxyacetonephosphate synthase: KV110_09515, KV110_39415.
